Vitamin B6 metabolism - Pectobacterium punjabense
KEGG pathway ppuj00750
Organism: Pectobacterium punjabense (Prokaryotes > Bacteria > Enterobacteria > Pectobacterium)
The steps and any description are KEGG's general ones. This genome's genes are matched to them by orthology.
Class: Metabolism > Metabolism of cofactors and vitamins

## Pyridoxal phosphate biosynthesis, erythrose-4P => pyridoxal-P (module M00124, complete in this genome)
Step 1: D-Erythrose 4-phosphate <=> 4-Phospho-D-erythronate. D-Erythrose 4-phosphate + NAD+ + H2O <=> 4-Phospho-D-erythronate + NADH + H+ (R01825, EC 1.2.1.72). Catalysed by D-erythrose 4-phosphate dehydrogenase: E2566_18715.
Step 2: 4-Phospho-D-erythronate <=> 2-Oxo-3-hydroxy-4-phosphobutanoate. 4-Phospho-D-erythronate + NAD+ <=> 2-Oxo-3-hydroxy-4-phosphobutanoate + NADH + H+ (R04210, EC 1.1.1.290). Catalysed by erythronate-4-phosphate dehydrogenase: pdxB (E2566_14635).
Step 3: 2-Oxo-3-hydroxy-4-phosphobutanoate <=> O-Phospho-4-hydroxy-L-threonine. O-Phospho-4-hydroxy-L-threonine + 2-Oxoglutarate <=> 2-Oxo-3-hydroxy-4-phosphobutanoate + L-Glutamate (R05085, EC 2.6.1.52). Catalysed by phosphoserine aminotransferase: serC (E2566_09300).
Step 4: O-Phospho-4-hydroxy-L-threonine => 2-Amino-3-oxo-4-phosphonooxybutyrate. O-Phospho-4-hydroxy-L-threonine + NAD+ <=> 2-Amino-3-oxo-4-phosphonooxybutyrate + NADH + H+ (R05681, EC 1.1.1.262). Catalysed by 4-hydroxythreonine-4-phosphate dehydrogenase: pdxA (E2566_18375).
Step 5: 2-Amino-3-oxo-4-phosphonooxybutyrate => 3-Amino-2-oxopropyl phosphate. 2-Amino-3-oxo-4-phosphonooxybutyrate <=> 3-Amino-2-oxopropyl phosphate + CO2 (R07406, EC 1.1.1.262). Catalysed by 4-hydroxythreonine-4-phosphate dehydrogenase: pdxA.
Step 6: 3-Amino-2-oxopropyl phosphate => Pyridoxine phosphate. 3-Amino-2-oxopropyl phosphate + 1-Deoxy-D-xylulose 5-phosphate <=> Pyridoxine phosphate + Orthophosphate + 2 H2O (R05838, EC 2.6.99.2). Catalysed by pyridoxine 5-phosphate synthase: pdxJ (E2566_15810).
Step 7: Pyridoxine phosphate => Pyridoxal phosphate. Pyridoxine phosphate + Oxygen <=> Hydrogen peroxide + Pyridoxal phosphate (R00278, EC 1.4.3.5). Catalysed by pyridoxamine 5'-phosphate oxidase: pdxH (E2566_12325).

## Further reactions
- O-Phospho-4-hydroxy-L-threonine => 4-Hydroxy-L-threonine. O-Phospho-4-hydroxy-L-threonine + H2O <=> 4-Hydroxy-L-threonine + Orthophosphate (R05086, EC 4.2.3.1). Catalysed by threonine synthase: thrC (E2566_18535).
- Pyridoxal => Pyridoxal phosphate. ATP + Pyridoxal <=> ADP + Pyridoxal phosphate (R00174, EC 2.7.1.35). Catalysed by pyridoxine kinase: pdxY (E2566_12315).
- Pyridoxal phosphate => Pyridoxal. Pyridoxal phosphate + H2O <=> Pyridoxal + Orthophosphate (R00173, EC 3.1.3.74). Catalysed by pyridoxal phosphatase: E2566_07100; sugar-phosphatase / pyridoxal phosphatase: yigL (E2566_20155).
- Pyridoxine <=> Pyridoxal. Pyridoxine + Oxygen <=> Pyridoxal + Hydrogen peroxide (R01711, EC 1.4.3.5). Catalysed by pyridoxamine 5'-phosphate oxidase: pdxH.
- Pyridoxine => Pyridoxine phosphate. ATP + Pyridoxine <=> ADP + Pyridoxine phosphate (R01909, EC 2.7.1.35). Catalysed by pyridoxine kinase: pdxY.
- Pyridoxine phosphate => Pyridoxine. Pyridoxine + Orthophosphate <=> Pyridoxine phosphate + H2O (R01911, EC 3.1.3.74). Catalysed by sugar-phosphatase / pyridoxal phosphatase: yigL.
- Pyridoxamine phosphate => Pyridoxal phosphate. Pyridoxamine phosphate + H2O + Oxygen <=> Pyridoxal phosphate + Ammonia + Hydrogen peroxide (R00277, EC 1.4.3.5). Catalysed by pyridoxamine 5'-phosphate oxidase: pdxH.
- Pyridoxamine <=> Pyridoxal. Pyridoxamine + H2O + Oxygen <=> Pyridoxal + Ammonia + Hydrogen peroxide (R01710, EC 1.4.3.5). Catalysed by pyridoxamine 5'-phosphate oxidase: pdxH.
- Pyridoxamine => Pyridoxamine phosphate. ATP + Pyridoxamine <=> ADP + Pyridoxamine phosphate (R02493, EC 2.7.1.35). Catalysed by pyridoxine kinase: pdxY.

## Compounds on the reference map, across all species
Pyridoxal phosphate; L-Glutamine; D-Ribose 5-phosphate; D-Glyceraldehyde 3-phosphate; Succinate semialdehyde; Pyridoxal; Glycolaldehyde; D-Erythrose 4-phosphate; Pyridoxine; Pyridoxamine; Pyridoxine phosphate; Pyridoxamine phosphate; 4-Pyridoxate; 4-Pyridoxolactone; 2-(Acetamidomethylene)succinate; 3-Hydroxy-2-methylpyridine-5-carboxylate; 4-Phospho-D-erythronate; 2-(Hydroxymethyl)-4-oxobutanoate; 3-Hydroxy-2-methylpyridine-4,5-dicarboxylate; 2-(Hydroxymethyl)-3-(acetamidomethylene)succinate; 3-Hydroxy-4-hydroxymethyl-2-methylpyridine-5-carboxylate; 2-Methyl-3-hydroxy-5-formylpyridine-4-carboxylate; Isopyridoxal; 5-Pyridoxolactone; 2-Oxo-3-hydroxy-4-phosphobutanoate; O-Phospho-4-hydroxy-L-threonine; 4-Hydroxy-L-threonine; 2-Amino-3-oxo-4-phosphonooxybutyrate; 3-Amino-2-oxopropyl phosphate

## Modules complete in this genome
- Pyridoxal phosphate biosynthesis, erythrose-4P => pyridoxal-P (M00124)

## Related pathways
- Glycolysis / Gluconeogenesis; Pentose phosphate pathway; Glyoxylate and dicarboxylate metabolism; Butanoate metabolism; Thiamine metabolism
